# Acylcarnitine nona-3,5-dienoylcarnitine (SMP0123434)

Organism: Homo sapiens
Category: Metabolic

## Summary
nona-3,5-dienoylcarnitine is an acylcarnitine. The general role of acylcarnitines is to transport acyl-groups, organic acids and fatty acids, from the cytoplasm into the mitochondria so that they can be broken down to produce energy. As part of this process, nona-3,5-dienoic acid is first transported into the cell via the long-chain fatty acid transport protein 1 (FATP1). Once inside the cell it undergoes a reaction to form an acyl-CoA derivative called nona-3,5-dienoyl-CoA. This reaction is facilitated by the long-chain fatty-acid CoA ligase 1 protein, which adds a CoA moiety to appropriate acyl groups. Many acyl-CoA groups will then further react with other zwitterionic compounds such as carnitine (to form acylcarnitines) and amino acids (to form acyl amides). The carnitine needed to form acylcarnitines inside the cell is transported into the cell by the organic cation/carnitine transporter 2. In forming an acylcarnitine derivative, nona-3,5-dienoyl-CoA reacts with L-carnitine to form nona-3,5-dienoylcarnitine. This reaction is catalyzed by carnitine O-palmitoyltransferase. This enzyme resides in the mitochondrial outer membrane. While this reaction takes place, the nona-3,5-dienoylcarnitine is moved into the mitochondrial intermembrane space. Following the reaction, the newly synthesized acylcarnitine is transported into the mitochondrial matrix by a mitochondrial carnitine/acylcarnitine carrier protein found in the mitochondrial inner membrane. Once in the matrix, nona-3,5-dienoylcarnitine can react with the carnitine O-palmitoyltransferase 2 enzyme found in the mitochondrial inner membrane to once again form nona-3,5-dienoyl-CoA and L-carnitine. nona-3,5-dienoyl-CoA then enters into the mitochondrial beta-oxidation pathway to form aceytl-CoA. Acetyl-CoA can go on to enter the TCA cycle, or it can react with L-carnitine to form L-acetylcarnitine in a reaction catalyzed by Carnitine O-acetyltransferase. This reaction can occur in both directions, and L-acetylcarnitine and CoA can react to form acetyl-CoA and L-carnitine in certain circumstances. Finally, acetyl-CoA in the cytosol can be catalyzed by acetyl-CoA carboxylase 1 to form malonyl-CoA, which inhibits the action of carnitine O-palmitoyltransferase 1, thereby preventing nona-3,5-dienoylcarnitine from forming and thereby preventing it from being transported into the mitochondria.

## Reactions among these elements
1. Malonyl-CoA => Acetyl-CoA + Carbon dioxide; catalysed by Malonyl-CoA decarboxylase, mitochondrial (MLYCD)
2. Acetyl-CoA + L-Carnitine <=> L-Acetylcarnitine + Coenzyme A; catalysed by Carnitine O-acetyltransferase (CRAT)
3. L-Acetylcarnitine + L-Carnitine => Acetyl-CoA + Coenzyme A; catalysed by Carnitine O-acetyltransferase (CRAT)
4. Acetyl-CoA => Malonyl-CoA; catalysed by Acetyl-CoA carboxylase 1 (ACACA)

## Proteins
Carnitine O-palmitoyltransferase 1, liver isoform (CPT1A, P50416); Long-chain fatty acid transport protein 1 (SLC27A1, Q6PCB7); Mitochondrial carnitine/acylcarnitine carrier protein (SLC25A20, O43772); Long-chain-fatty-acid--CoA ligase 1 (ACSL1, P33121); Acetyl-CoA carboxylase 1 (ACACA, Q13085); Malonyl-CoA decarboxylase, mitochondrial (MLYCD, O95822); Carnitine O-palmitoyltransferase 2, mitochondrial (CPT2, P23786); Carnitine O-acetyltransferase (CRAT, P43155); Transporter

## Genes in the diagram
SLC22A5

## Compounds and other labels in the diagram
Acetyl-CoA; Adenosine monophosphate; Adenosine triphosphate; Biotin; Carbon dioxide; Coenzyme A; Fatty Acids; L-Acetylcarnitine; L-Carnitine; Magnesium; Malonyl-CoA; Manganese; Pyrophosphate

## References
PMID 1607358, PMID 8584017, PMID 14702039, PMID 12189492, PMID 7892212